MapMan bin: Photosynthesis > photophosphorylation > chlororespiration > NADH dehydrogenase-like (NDH) complex > subcomplex B > component PnsB3/NDF4
Species: Manihot esculenta
Database: MapMan bin assignment (MapMan store resource 540)
Identifier: 1.1.8.1.3.3
Parent bin: Photosynthesis > photophosphorylation > chlororespiration > NADH dehydrogenase-like (NDH) complex > subcomplex B

Genes assigned to this bin (1):
- LOC110626633 (photosynthetic NDH subunit of subcomplex B 3, chloroplastic)
